# Photosynthesis > photophosphorylation > photosystem II > assembly > assembly factor (HCF106)

Organism: Hordeum vulgare
Source: MapMan bin assignment (PLAZA 5.0)

Genes assigned to this bin (1):
- Horvu_MOREX_7H01G469100

Identifier: 1.1.1.3.4
Parent bin: Photosynthesis > photophosphorylation > photosystem II > assembly
